One subsystem of EMBL GEMs Orenia metallireducens Z6, a genome-scale metabolic model of Orenia metallireducens Z6: 5 reactions and 3 genes.
The model file names no subsystems; reactions are grouped by the subsystem or pathway that their identifiers have in BiGG, VMH, KEGG or MetaCyc, so a group may be only a fragment of its pathway.

- Menaquinol 8 [cytosol] + Nitrate [periplasm] → Menaquinone 8 [cytosol] + H2O [periplasm] + Nitrite [periplasm]. Nitrate reductase (Menaquinol-8) (periplasm) (EC 1.7.99.4), no gene assigned.
- 3 Ubiquinol-8 [cytosol] + 2 H+ [periplasm] + Nitrite [periplasm] → 3 Ubiquinone-8 [cytosol] + 2 H2O [periplasm] + Ammonium [periplasm]. Nitrite Reductase (Ubiquinole-8, periplasm), no gene assigned.
- 3 Menaquinol 8 [cytosol] + 2 H+ [periplasm] + Nitrite [periplasm] → 3 Menaquinone 8 [cytosol] + 2 H2O [periplasm] + Ammonium [periplasm]. Nitrite Reductase (Menaquinole-8, periplasm), no gene assigned.
- 2 H+ + 2 Nitric oxide + 2 Rubredoxin reduced → H2O + Nitrous oxide + 2 Rubredoxin oxidized in the cytosol. Nitric oxide reductase (rubredoxin), encoded by WP_068717203.1 and WP_068717756.1.
- H+ + Nitrous oxide + Nicotinamide adenine dinucleotide - reduced → H2O + Nicotinamide adenine dinucleotide + Nitrogen in the cytosol. Nitrous oxide reductase (nadh) (EC 1.7.99.6), encoded by WP_068716875.1.

Genes: WP_068716875.1, WP_068717203.1, WP_068717756.1

Subsystem: Nitrogen metabolism